# RNA processing > organelle machinery > pre-mRNA splicing > mitochondrial RNA splicing > group-II intron splicing > type-II splicing factor (nMAT3/4)

Organism: Amborella trichopoda
Source: MapMan bin assignment (PLAZA 5.0)

Genes assigned to this bin (3):
- ATR1101G023
- ATR0580G046
- ATR0691G002

Identifier: 16.11.4.2.1.3
Parent bin: RNA processing > organelle machinery > pre-mRNA splicing > mitochondrial RNA splicing > group-II intron splicing
